Organism: Paenibacillus apii. Proteins placed by automatic annotation (unreviewed entries).

Sub-pathway: CTP from cytidine
Step 1 of 3: uridine/cytidine kinase (EC 2.7.1.48). Genes: udk (G5B47_21505, A0A6M1PXQ0)
  uridine + ATP = UMP + ADP + H(+) [RHEA:16825]
  cytidine + ATP = CMP + ADP + H(+) [RHEA:24674]

Pathway: CTP biosynthesis via salvage pathway (pyrimidine metabolism) in Paenibacillus apii.
